MapMan bin: External stimuli response > pathogen > effector-triggered immunity (ETI) network > regulatory protein (EIJ1)
Species: Zea mays
Database: MapMan bin assignment (MapMan store resource 537)
Identifier: 26.9.2.8
Parent bin: External stimuli response > pathogen > effector-triggered immunity (ETI) network

Genes assigned to this bin (1):
- LOC100286100 (tsi1-interacting protein TSIP1)
